Polypeptide chain elongation in Halovulum dunhuangense

Class: Protein biosynthesis. Proteins placed by automatic annotation (unreviewed entries).

Other members. Genes: efp (HMH01_12935, A0A849L506)
